Phytohormone action > cytokinin > biosynthesis > adenylate isopentenyltransferase
Zostera marina, MapMan bin assignment (PLAZA 5.0)

Identifier: 11.4.1.1
Parent bin: Phytohormone action > cytokinin > biosynthesis

Genes assigned to this bin (4):
Zosma02g25800, Zosma04g19040, Zosma01g11590, Zosma02g24480
